Pyruvate metabolism in Zymoseptoria brevis
Subsystem of Zymoseptoria_brevis_gca_000966595.ASM96659v1-M-810.5470989024957 (icakin/zt-temperature-prothioconazole), a genome-scale metabolic model of Zymoseptoria brevis. It holds 8 reactions and 4 genes.
The model file names no subsystems; reactions are grouped by the subsystem or pathway that their identifiers have in BiGG, VMH, KEGG or MetaCyc, so a group may be only a fragment of its pathway.

1. (S)-Malate:NADP+ oxidoreductase(oxaloacetate-decarboxylating) (1.1.1.40), EC 1.1.1.38
   (S)-malate + NADP(3-) -> CO2 + NADPH(4-) + pyruvate  (mitochondrion)
   Genes: KJY00632
   KEGG R00216

2. D-lactate dehydrogenase (cytochrome) (1.1.2.4)
   2 ferricytochrome c [mitochondrion] + (R)-lactate [cytosol] -> 2 ferrocytochrome c [mitochondrion] + 2 H+ [cytosol] + pyruvate [cytosol]
   Genes: KJY00415
   KEGG R00197

3. acetyl-CoA:glyoxylate C-acetyltransferase (thioester-hydrolysing. carboxymethyl-forming);L-Malate glyoxylate-lyase (CoA-acetylating) (2.3.3.9)
   acetyl-CoA(4-) + glyoxylate + H2O -> coenzyme A(4-) + H+ + (S)-malate  (cytosol)
   Genes: KJX95367
   KEGG R00472

4. (S)-malate:NAD+ oxidoreductase (decarboxylating) (1.1.1.38|1.1.1.39)
   (S)-malate + NAD(1-) -> CO2 + NADH(2-) + pyruvate  (cytosol)
   Genes: KJY00632
   KEGG R00214

5. (S)-Malate:NADP+ oxidoreductase(oxaloacetate-decarboxylating) (1.1.1.40), EC 1.1.1.38
   (S)-malate + NADP(3-) -> CO2 + NADPH(4-) + pyruvate  (cytosol)
   Genes: KJY00632
   KEGG R00216

6. acetyl-CoA:glyoxylate C-acetyltransferase (thioester-hydrolysing. carboxymethyl-forming);L-Malate glyoxylate-lyase (CoA-acetylating) (2.3.3.9)
   acetyl-CoA(4-) + glyoxylate + H2O -> coenzyme A(4-) + H+ + (S)-malate  (peroxisome)
   Genes: KJX95367
   KEGG R00472

7. NTP:pyruvate O2-phosphotransferase (2.7.1.40)
   CDP(3-) + H+ + phosphonatoenolpyruvate -> CTP(4-) + pyruvate  (cytosol)
   Genes: KJY02331
   KEGG R02320

8. oxaloacetate carboxy-lyase (pyruvate-forming), EC 4.1.3.17, 4.1.1.3, 1.1.1.38, 1.1.1.40, 4.1.1.112
   H+ + oxaloacetate(2-) -> CO2 + pyruvate  (cytosol)
   Genes: KJY00632
   KEGG R00217